Sec pathway in Melittangium boletus DSM 14713

Genome GCF_002305855.1 (Myxococcota); 7 of 9 orthologous groups present.

- SecA, Preprotein translocase subunit SecA (COG0653): MEBOL_RS27685 (WP_095980264.1, 944 aa)
- SecE, Preprotein translocase subunit SecE (COG0690): MEBOL_RS00475 (WP_095975576.1, 147 aa)
- SecG, Protein translocase subunit SecG (COG1314): MEBOL_RS01760 (WP_095975782.1, 150 aa)
- SecY, Preprotein translocase subunit SecY (COG0201): MEBOL_RS33200 (WP_095981191.1, 448 aa)
- Srp, Signal recognition particle GTPase Srp/Ffh (COG0541): MEBOL_RS29795 (WP_095980610.1, 547 aa)
- FtsY, Signal recognition particle GTPase FtsY (COG0552): MEBOL_RS06945 (WP_095982628.1, 521 aa)
- YidC, Membrane protein insertase Oxa1/YidC/SpoIIIJ (COG0706): MEBOL_RS16795 (WP_095978387.1, 610 aa)
Not found in this genome: SecB (COG1952), Oxa1 (COG1422)
